Pathway: Amino sugar and nucleotide sugar metabolism - Metamycoplasma orale
KEGG pathway mob00520
Organism: Metamycoplasma orale (Prokaryotes > Bacteria > Mycoplasmatota > Metamycoplasma)
Projected from a reference pathway through KEGG orthologs, so not all of it need apply to this organism.
Only part of this genome's gene assignments is listed here.
Class: Metabolism > Glycan biosynthesis and metabolism

[Reactions]
alpha-D-Glucose 6-phosphate <=> D-Glucose 1-phosphate. D-Glucose 1-phosphate <=> alpha-D-Glucose 6-phosphate (R00959, EC 5.4.2.2). Catalysed by phosphoglucomutase: NCTC10112_00573.
alpha-D-Glucose 6-phosphate <=> beta-D-Fructose 6-phosphate (R02740, EC 5.3.1.9). Catalysed by glucose-6-phosphate isomerase: pgi (NCTC10112_00461).
alpha-D-Glucose 6-phosphate <=> D-Fructose 6-phosphate (R13199, EC 5.3.1.9). Catalysed by glucose-6-phosphate isomerase: pgi.
